# Glycolysis / Gluconeogenesis - Nitrospirillum viridazoti
KEGG pathway nao00010
Organism: Nitrospirillum viridazoti (Prokaryotes > Bacteria > Alphaproteobacteria > Nitrospirillum)
Projected from a reference pathway through KEGG orthologs, so not all of it need apply to this organism.
Class: Metabolism > Carbohydrate metabolism

Glycolysis is the process of converting glucose into pyruvate and generating small amounts of ATP (energy) and NADH (reducing power). It is a central pathway that produces important precursor metabolites: six-carbon compounds of glucose-6P and fructose-6P and three-carbon compounds of glycerone-P, glyceraldehyde-3P, glycerate-3P, phosphoenolpyruvate, and pyruvate. Acetyl-CoA, another important precursor metabolite, is produced by oxidative decarboxylation of pyruvate. When the enzyme genes of this pathway are examined in completely sequenced genomes, the reaction steps of three-carbon compounds from glycerone-P to pyruvate form a conserved core module, which is found in almost all organisms and which sometimes contains operon structures in bacterial genomes. Gluconeogenesis is a synthesis pathway of glucose from noncarbohydrate precursors. It is essentially a reversal of glycolysis with minor variations of alternative paths.

Glycolysis (Embden-Meyerhof pathway), glucose => pyruvate (module M00001, complete in this genome)
Step 1: alpha-D-Glucose => alpha-D-Glucose 6-phosphate. ATP + alpha-D-Glucose <=> ADP + alpha-D-Glucose 6-phosphate (R01786, EC 2.7.1.2). Catalysed by glucokinase: Y958_09835.
Step 2: alpha-D-Glucose 6-phosphate <=> D-Fructose 6-phosphate (R13199, EC 5.3.1.9). Catalysed by glucose-6-phosphate isomerase: Y958_03350.
Step 3: D-Fructose 6-phosphate => D-Fructose 1,6-bisphosphate. ATP + D-Fructose 6-phosphate <=> ADP + D-Fructose 1,6-bisphosphate (R00756, EC 2.7.1.11). Catalysed by ATP-dependent phosphofructokinase / diphosphate-dependent phosphofructokinase: Y958_09775.
Step 4: D-Fructose 1,6-bisphosphate <=> Glycerone phosphate + D-Glyceraldehyde 3-phosphate (R01068, EC 4.1.2.13). Catalysed by fructose-bisphosphate aldolase, class II: Y958_13950; fructose-bisphosphate aldolase, class I: Y958_09580.
Step 5: Glycerone phosphate <=> D-Glyceraldehyde 3-phosphate. D-Glyceraldehyde 3-phosphate <=> Glycerone phosphate (R01015, EC 5.3.1.1). Catalysed by triosephosphate isomerase (TIM): Y958_07950.
Step 6: D-Glyceraldehyde 3-phosphate <=> 3-Phospho-D-glyceroyl phosphate. D-Glyceraldehyde 3-phosphate + Orthophosphate + NAD+ <=> 3-Phospho-D-glyceroyl phosphate + NADH + H+ (R01061, EC 1.2.1.12). Catalysed by glyceraldehyde 3-phosphate dehydrogenase (phosphorylating): gap (Y958_09565).
Step 7: 3-Phospho-D-glyceroyl phosphate <=> 3-Phospho-D-glycerate. ATP + 3-Phospho-D-glycerate <=> ADP + 3-Phospho-D-glyceroyl phosphate (R01512, EC 2.7.2.3). Catalysed by phosphoglycerate kinase: pgk (Y958_01680).
Step 8: 3-Phospho-D-glycerate <=> 2-Phospho-D-glycerate. 2-Phospho-D-glycerate <=> 3-Phospho-D-glycerate (R01518, EC 5.4.2.12). Catalysed by 2,3-bisphosphoglycerate-independent phosphoglycerate mutase: Y958_03045.
Step 9: 2-Phospho-D-glycerate <=> Phosphoenolpyruvate. 2-Phospho-D-glycerate <=> Phosphoenolpyruvate + H2O (R00658, EC 4.2.1.11). Catalysed by enolase 1/2/3: Y958_07925.
Step 10: Phosphoenolpyruvate => Pyruvate. ATP + Pyruvate <=> ADP + Phosphoenolpyruvate (R00200, EC 2.7.1.40). Catalysed by pyruvate kinase: pyk (Y958_15915).

Gluconeogenesis, oxaloacetate => fructose-6P (module M00003, complete in this genome)
Step 1: Oxaloacetate => Phosphoenolpyruvate. GTP + Oxaloacetate <=> GDP + Phosphoenolpyruvate + CO2 (R00431, EC 4.1.1.32). Catalysed by phosphoenolpyruvate carboxykinase (GTP): Y958_25420. Alternatively: ITP + Oxaloacetate <=> IDP + Phosphoenolpyruvate + CO2 (R00726, EC 4.1.1.32). Catalysed by phosphoenolpyruvate carboxykinase (GTP): Y958_25420.
Step 2: Phosphoenolpyruvate <=> 2-Phospho-D-glycerate. Reaction R00658 (Y958_07925), as in step 9 of module M00001.
Step 3: 2-Phospho-D-glycerate <=> 3-Phospho-D-glycerate. Reaction R01518 (Y958_03045), as in step 8 of module M00001.
Step 4: 3-Phospho-D-glycerate <=> 3-Phospho-D-glyceroyl phosphate. Reaction R01512 (pgk), as in step 7 of module M00001.
Step 5: 3-Phospho-D-glyceroyl phosphate <=> D-Glyceraldehyde 3-phosphate. Reaction R01061 (gap), as in step 6 of module M00001.
Step 6: D-Glyceraldehyde 3-phosphate <=> Glycerone phosphate. Reaction R01015 (Y958_07950), as in step 5 of module M00001.
Step 7: Glycerone phosphate + D-Glyceraldehyde 3-phosphate <=> D-Fructose 1,6-bisphosphate. Reaction R01068 (Y958_13950, Y958_09580), as in step 4 of module M00001.
Step 8: D-Fructose 1,6-bisphosphate => D-Fructose 6-phosphate. D-Fructose 1,6-bisphosphate + H2O <=> D-Fructose 6-phosphate + Orthophosphate (R00762, EC 3.1.3.11). Catalysed by fructose-1,6-bisphosphatase I: Y958_13965; fructose-1,6-bisphosphatase II / sedoheptulose-1,7-bisphosphatase: glpX (Y958_14475).

Pyruvate oxidation, pyruvate => acetyl-CoA (module M00307, complete in this genome)
Step 1: Pyruvate + Thiamin diphosphate => 2-(alpha-Hydroxyethyl)thiamine diphosphate. Pyruvate + Thiamin diphosphate <=> 2-(alpha-Hydroxyethyl)thiamine diphosphate + CO2 (R00014, EC 1.2.4.1). Catalysed by pyruvate dehydrogenase E1 component subunit alpha: pdhA (Y958_07915); pyruvate dehydrogenase E1 component subunit beta: Y958_07910; pyruvate dehydrogenase E1 component: Y958_20365.
Step 2: 2-(alpha-Hydroxyethyl)thiamine diphosphate + Enzyme N6-(lipoyl)lysine <=> [Dihydrolipoyllysine-residue acetyltransferase] S-acetyldihydrolipoyllysine + Thiamin diphosphate (R03270, EC 1.2.4.1). Catalysed by pyruvate dehydrogenase E1 component subunit alpha: pdhA; pyruvate dehydrogenase E1 component subunit beta: Y958_07910; pyruvate dehydrogenase E1 component: Y958_20365.
Step 3: [Dihydrolipoyllysine-residue acetyltransferase] S-acetyldihydrolipoyllysine <=> Acetyl-CoA + Enzyme N6-(dihydrolipoyl)lysine. Acetyl-CoA + Enzyme N6-(dihydrolipoyl)lysine <=> CoA + [Dihydrolipoyllysine-residue acetyltransferase] S-acetyldihydrolipoyllysine (R02569, EC 2.3.1.12). Catalysed by pyruvate dehydrogenase E2 component (dihydrolipoyllysine-residue acetyltransferase): Y958_07905, Y958_14795.
- Alternative to steps 1-3: Pyruvate => Acetyl-CoA. Pyruvate + CoA + NAD+ <=> Acetyl-CoA + CO2 + NADH + H+ (R00209, EC 1.2.1.104). Catalysed by pyruvate dehydrogenase E1 component subunit alpha: pdhA; pyruvate dehydrogenase E1 component subunit beta: Y958_07910; pyruvate dehydrogenase E1 component: Y958_20365; dihydrolipoyl dehydrogenase: lpdA (Y958_07900), Y958_10805, lpdA (Y958_27305); pyruvate dehydrogenase E2 component (dihydrolipoyllysine-residue acetyltransferase): Y958_07905, Y958_14795.
Step 4: Enzyme N6-(dihydrolipoyl)lysine <=> Enzyme N6-(lipoyl)lysine. Enzyme N6-(dihydrolipoyl)lysine + NAD+ <=> Enzyme N6-(lipoyl)lysine + NADH + H+ (R07618, EC 1.8.1.4). Catalysed by dihydrolipoyl dehydrogenase: lpdA, Y958_10805.

Further reactions
- alpha-D-Glucose <=> beta-D-Glucose (R01602, EC 5.1.3.3). Catalysed by aldose 1-epimerase: Y958_17445, Y958_31155.
- beta-D-Glucose => beta-D-Glucose 6-phosphate. ATP + beta-D-Glucose <=> ADP + beta-D-Glucose 6-phosphate (R01600, EC 2.7.1.2). Catalysed by glucokinase: Y958_09835.
- alpha-D-Glucose 6-phosphate <=> beta-D-Glucose 6-phosphate (R02739, EC 5.3.1.9). Catalysed by glucose-6-phosphate isomerase: Y958_03350.
- alpha-D-Glucose 6-phosphate <=> beta-D-Fructose 6-phosphate (R02740, EC 5.3.1.9). Catalysed by glucose-6-phosphate isomerase: Y958_03350.
- D-Fructose 6-phosphate <=> D-Fructose 1,6-bisphosphate. Diphosphate + D-Fructose 6-phosphate <=> Orthophosphate + D-Fructose 1,6-bisphosphate (R00764, EC 2.7.1.90). Catalysed by ATP-dependent phosphofructokinase / diphosphate-dependent phosphofructokinase: Y958_09775.
- Pyruvate <=> Phosphoenolpyruvate. ATP + Pyruvate + Orthophosphate <=> AMP + Phosphoenolpyruvate + Diphosphate (R00206, EC 2.7.9.1). Catalysed by pyruvate, orthophosphate dikinase: Y958_21615.
- Acetyl-CoA => Acetate. ATP + Acetate + CoA <=> ADP + Acetyl-CoA + Orthophosphate (R00229, EC 6.2.1.13). Catalysed by acetate---CoA ligase (ADP-forming): Y958_28950.
- Acetate => Acetyl-CoA. ATP + Acetate + CoA <=> AMP + Diphosphate + Acetyl-CoA (R00235, EC 6.2.1.1). Catalysed by acetyl-CoA synthetase: acs (Y958_02065).
- Acetaldehyde <=> Acetate. Acetaldehyde + NAD+ + H2O <=> Acetate + NADH + H+ (R00710, EC 1.2.1.3). Catalysed by aldehyde dehydrogenase (NAD+): Y958_14670, Y958_15025, Y958_23905, Y958_26435, Y958_27190.
- Acetaldehyde <=> Acetate. Acetaldehyde + NADP+ + H2O <=> Acetate + NADPH + H+ (R00711, EC 1.2.1.-). Catalysed by aldehyde dehydrogenase: Y958_25655.
- Ethanol <=> Acetaldehyde. Ethanol + NADP+ <=> Acetaldehyde + NADPH + H+ (R00746, EC 1.1.1.2). Catalysed by alcohol dehydrogenase (NADP+): Y958_17700.
- Ethanol <=> Acetaldehyde. Ethanol + NAD+ <=> Acetaldehyde + NADH + H+ (R00754, EC 1.1.1.1). Catalysed by S-(hydroxymethyl)glutathione dehydrogenase / alcohol dehydrogenase: Y958_19165; alcohol dehydrogenase, propanol-preferring: Y958_09605, Y958_15485, Y958_21645, Y958_30585.
- Salicin 6-phosphate => beta-D-Glucose 6-phosphate. Salicin 6-phosphate + H2O <=> Salicyl alcohol + beta-D-Glucose 6-phosphate (R05134, EC 3.2.1.86). Catalysed by 6-phospho-beta-glucosidase: Y958_30135.
- Arbutin 6-phosphate => beta-D-Glucose 6-phosphate. Arbutin 6-phosphate + H2O <=> Hydroquinone + beta-D-Glucose 6-phosphate (R05133, EC 3.2.1.86). Catalysed by 6-phospho-beta-glucosidase: Y958_30135.
- Ethanol <=> Acetaldehyde. Ethanol + 2 Ferricytochrome cL <=> Acetaldehyde + 2 Ferrocytochrome cL + 2 H+ (R09127, EC 1.1.2.7). Catalysed by methanol dehydrogenase (cytochrome c) subunit 1: Y958_26265; methanol dehydrogenase (cytochrome c) subunit 2: Y958_26250.

Compounds on the reference map, across all species
Pyruvate; Acetyl-CoA; D-Glucose; Acetate; Oxaloacetate; Thiamin diphosphate; Phosphoenolpyruvate; Acetaldehyde; D-Fructose 6-phosphate; D-Glucose 1-phosphate; Glycerone phosphate; D-Glyceraldehyde 3-phosphate; (S)-Lactate; 3-Phospho-D-glycerate; beta-D-Glucose; 3-Phospho-D-glyceroyl phosphate; alpha-D-Glucose; D-Fructose 1,6-bisphosphate; Ethanol; 2-Phospho-D-glycerate; alpha-D-Glucose 6-phosphate; 2,3-Bisphospho-D-glycerate; beta-D-Glucose 6-phosphate; Salicin; 2-(alpha-Hydroxyethyl)thiamine diphosphate; Arbutin; Arbutin 6-phosphate; Salicin 6-phosphate; Enzyme N6-(lipoyl)lysine; Enzyme N6-(dihydrolipoyl)lysine; [Dihydrolipoyllysine-residue acetyltransferase] S-acetyldihydrolipoyllysine

Modules complete in this genome
- Glycolysis, core module involving three-carbon compounds (M00002)
- Gluconeogenesis, oxaloacetate => fructose-6P (M00003)
- Glycolysis (Embden-Meyerhof pathway), glucose => pyruvate (M00001)
- Pyruvate oxidation, pyruvate => acetyl-CoA (M00307)

Related pathways
- Citrate cycle (TCA cycle); Pentose phosphate pathway; Starch and sucrose metabolism; Pyruvate metabolism; Propanoate metabolism; Carbon fixation by Calvin cycle
